Complex: Predicted complex PHYHIP-PHYHIPL
Organism: Homo sapiens
Complex Portal accession: CPX-22376

Components:
- PHYHIP (Phytanoyl-CoA hydroxylase-interacting protein, UniProt Q92561)
- PHYHIPL (Phytanoyl-CoA hydroxylase-interacting protein-like, UniProt Q96FC7)

hu.MAP: huMAP3_03517.1
Evidence: machine learning method evidence used in automatic assertion (ECO:0008004)